Cell cycle organisation > organelle division > plastid division > FtsZ prokaryotic-tubulin filaments > component FtsZ1
Cenchrus purpureus, MapMan bin assignment (PLAZA 5.0)

Identifier: 13.6.1.1.1
Parent bin: Cell cycle organisation > organelle division > plastid division > FtsZ prokaryotic-tubulin filaments

Genes assigned to this bin (2):
- GWHGAORA020872
- GWHGAORA063516
